# beta-Lactam resistance - Lactococcus lactis subsp. lactis NCDO 2118
KEGG pathway llx01501
Organism: Lactococcus lactis subsp. lactis NCDO 2118 (Prokaryotes > Bacteria > Bacilli > Lactococcus)
The steps and any description are KEGG's general ones. This genome's genes are matched to them by orthology.
Class: Human Diseases > Drug resistance: antimicrobial

Interactions and regulation (reference wiring, genes placed by orthology)
- NCDO2118_0019 [ampC] inhibits beta-Lactam antibiotics.
- beta-Lactam antibiotics inhibits ponA, pbp1B, pbp2A, pbp2B, pbpX and lmrA.
- beta-Lactam antibiotics indirectly activates optS group (optS, optA, optB, optC, optD, optF, NCDO2118_0522 [oppA]).
- optS group indirectly activates NCDO2118_0510 [nagZ].

Genes
- NCDO2118_0510: Glycoside hydrolase [K01207; EC 3.2.1.52]
- NCDO2118_0019: Beta-lactamase-type transpeptidase [K01467; EC 3.5.2.6]
- optS (NCDO2118_0406): ABC transporter substrate-binding protein [K15580]
- optA (NCDO2118_0407): ABC transporter substrate-binding protein [K15580]
- NCDO2118_0522: Oligopeptide-binding protein [K15580]
- optB (NCDO2118_0408): ABC transporter permease [K15581]
- optC (NCDO2118_0409): ABC transporter permease [K15582]
- optD (NCDO2118_0410): Peptide ABC transporter ATP-binding protein [K15583]
- optF (NCDO2118_0411): Peptide ABC transporter substrate-binding protein [K10823]
- lmrA (NCDO2118_0726): Multidrug resistance ABC transporter ATP-binding and permease protein [K18104; EC 7.6.2.2]
- ponA (NCDO2118_0526): Penicillin-binding protein 1A [K05366; EC 2.4.99.28, 3.4.16.4]
- pbp1B (NCDO2118_0445): Penicillin-binding protein 1B [K03693]
- pbp2A (NCDO2118_2216): Penicillin-binding protein 2a [K12555; EC 2.4.99.28, 3.4.16.4]
- pbp2B (NCDO2118_0402): Penicillin-binding protein 2B [K00687]
- pbpX (NCDO2118_0880): Penicillin-binding protein 2X [K12556]
